3-phenylpropanoate degradation in Hoyosella subflava DQS3-9A1

Class: Aromatic compound metabolism. Proteins placed by automatic annotation (unreviewed entries).

Member: 3-carboxyethylcatechol 2,3-dioxygenase (EC 1.13.11.16). Genes: mhpB (AS9A_0167, F6EF48)
  3-(2,3-dihydroxyphenyl)propanoate + O2 = (2Z,4E)-2-hydroxy-6-oxonona-2,4-dienedioate + H(+) [RHEA:23840]
  (2E)-3-(2,3-dihydroxyphenyl)prop-2-enoate + O2 = (2Z,4E,7E)-2-hydroxy-6-oxonona-2,4,7-trienedioate + H(+) [RHEA:25054]
